Organism: Achromobacter arsenitoxydans SY8. Proteins placed by automatic annotation (unreviewed entries).

Other members. Genes: KYC_20699 (H0FBI3)

Pathway: trehalose biosynthesis (glycan biosynthesis) in Achromobacter arsenitoxydans SY8.
